Organism: Mus musculus (translated from human by orthology)
Evidence: text mining, prediction, high-throughput screens or automatic expansion of pathway diagrams; not curated as such by hand

Text-mined or predicted regulation:
Transcription factors without a cited paper, each regulates transcription of [this gene product]: Cebpb, Ep300, Max, Mxi1, Myc, Rad21, Smarcc1, Smc3, Stat1, Tfap2c [ENCODE-distal]; Ctcf [PAZAR, DoRothEA confidence D]

Target: Pcdhb6
Identifier: Q91XZ4
Protein name: Protocadherin beta-6